A KEGG organism pathway
Organism: Streptomyces flavofungini (Prokaryotes > Bacteria > Actinomycetota > Streptomyces)
Derived from the reference map by orthology, which does not show that the pathway is active here.

## Reaction sequence 1
1. Acetyl-CoA + Oxaloacetate <=> Citrate. Citrate + CoA <=> Acetyl-CoA + H2O + Oxaloacetate (R00351, EC 2.3.3.1). Catalysed by citrate synthase: QUY26_09250, QUY26_09255, QUY26_22335, QUY26_25700.
2. Citrate <=> cis-Aconitate. Citrate <=> cis-Aconitate + H2O (R01325, EC 4.2.1.3). Catalysed by aconitate hydratase A / 2-methylisocitrate dehydratase: acnA (QUY26_08610).
3. cis-Aconitate <=> Isocitrate. Isocitrate <=> cis-Aconitate + H2O (R01900, EC 4.2.1.3). Catalysed by aconitate hydratase A / 2-methylisocitrate dehydratase: acnA.
4. Isocitrate => Glyoxylate. Isocitrate <=> Succinate + Glyoxylate (R00479, EC 4.1.3.1). Catalysed by isocitrate/methylisocitrate lyase: aceA (QUY26_39035).
5. Acetyl-CoA + Glyoxylate <=> (S)-Malate. (S)-Malate + CoA <=> Acetyl-CoA + H2O + Glyoxylate (R00472, EC 2.3.3.9). Catalysed by malate synthase: aceB (QUY26_03125), aceB (QUY26_07480).
6. (S)-Malate <=> Oxaloacetate. (S)-Malate + NAD+ <=> Oxaloacetate + NADH + H+ (R00342, EC 1.1.1.37). Catalysed by malate dehydrogenase: QUY26_14855.

## Reaction sequence 2
1. Propanoyl-CoA => (S)-Methylmalonyl-CoA. ATP + Propanoyl-CoA + HCO3- <=> ADP + Orthophosphate + (S)-Methylmalonyl-CoA (R01859, EC 6.4.1.3). Catalysed by acetyl-CoA/propionyl-CoA/long-chain acyl-CoA carboxylase, biotin carboxylase, biotin carboxyl carrier protein: QUY26_14100; propionyl-CoA/long-chain acyl-CoA carboxylase carboxyl transferase subunit: QUY26_14070; acyl-CoA carboxylase epsilon subunit: QUY26_14075.
2. (S)-Methylmalonyl-CoA => (R)-Methylmalonyl-CoA. (R)-Methylmalonyl-CoA <=> (S)-Methylmalonyl-CoA (R02765, EC 5.1.99.1). Catalysed by methylmalonyl-CoA/ethylmalonyl-CoA epimerase: mce (QUY26_11740).
3. (R)-Methylmalonyl-CoA <=> Succinyl-CoA (R00833, EC 5.4.99.2). Catalysed by methylmalonyl-CoA mutase: scpA (QUY26_34930), mutA (QUY26_34935).

## Reaction sequence 3 (genes listed for only part of it)
1. D-Ribulose 1,5-bisphosphate => 2-Phosphoglycolate + 3-Phospho-D-glycerate. Reaction R03140. No gene is listed for this step.
2. 2-Phosphoglycolate => Glycolate. 2-Phosphoglycolate + H2O <=> Glycolate + Orthophosphate (R01334, EC 3.1.3.18). Catalysed by phosphoglycolate phosphatase: QUY26_22030.
3. Glycolate + Oxygen <=> Glyoxylate + Hydrogen peroxide (R00475, EC 1.1.3.15). Catalysed by glycolate dehydrogenase FAD-linked subunit: QUY26_24725.
4. Hydrogen peroxide => Oxygen. 2 Hydrogen peroxide <=> Oxygen + 2 H2O (R00009, EC 1.11.1.6). Catalysed by catalase: QUY26_07660, QUY26_12580, QUY26_13375, QUY26_36505.
5. From the product of step 3: Glyoxylate + L-Glutamate => 2-Oxoglutarate + Glycine. Glycine + 2-Oxoglutarate <=> Glyoxylate + L-Glutamate (R00372, EC 2.6.1.44, 2.6.1.-). Catalysed by alanine-glyoxylate transaminase / serine-glyoxylate transaminase / serine-pyruvate transaminase: QUY26_35745; 2-aminoadipate transaminase: QUY26_16510.
  Alternative to step 5: Glyoxylate => Glycine. L-Alanine + Glyoxylate <=> Pyruvate + Glycine (R00369, EC 2.6.1.44, 2.6.1.-). Catalysed by alanine-glyoxylate transaminase / serine-glyoxylate transaminase / serine-pyruvate transaminase: QUY26_35745; 2-aminoadipate transaminase: QUY26_16510.
6. Glycine => L-Serine. 5,10-Methylenetetrahydrofolate + Glycine + H2O <=> Tetrahydrofolate + L-Serine (R00945, EC 2.1.2.1). Catalysed by glycine hydroxymethyltransferase: glyA (QUY26_11155), glyA (QUY26_11920), glyA (QUY26_14635).
7. L-Serine + Glyoxylate <=> Hydroxypyruvate + Glycine (R00588, EC 2.6.1.45). Catalysed by alanine-glyoxylate transaminase / serine-glyoxylate transaminase / serine-pyruvate transaminase: QUY26_35745.
8. Hydroxypyruvate => D-Glycerate. Reaction R01388 or R01392. No gene is listed for this step.
9. D-Glycerate => 3-Phospho-D-glycerate. Reaction R01514. No gene is listed for this step.
10. From the product of step 7: Glycine => Ammonia. Glycine + Tetrahydrofolate + NAD+ <=> 5,10-Methylenetetrahydrofolate + Ammonia + CO2 + NADH + H+ (R01221, EC 1.4.1.27). Catalysed by glycine cleavage system P protein (glycine dehydrogenase): gcvP (QUY26_34340); dihydrolipoyl dehydrogenase: lpdA (QUY26_29220), lpdA (QUY26_35390); glycine cleavage system T protein (aminomethyltransferase): gcvT (QUY26_11145); glycine cleavage system H protein: gcvH (QUY26_11150).

## Further reactions
  Acetyl-CoA => Acetoacetyl-CoA. 2 Acetyl-CoA <=> CoA + Acetoacetyl-CoA (R00238, EC 2.3.1.9). Catalysed by acetyl-CoA C-acetyltransferase: QUY26_05910, QUY26_11735, QUY26_23720, QUY26_36945.
  (2S)-Ethylmalonyl-CoA <=> (2R)-Ethylmalonyl-CoA (R09979, EC 5.1.99.1). Catalysed by methylmalonyl-CoA/ethylmalonyl-CoA epimerase: mce.
  (2R)-Ethylmalonyl-CoA <=> (2S)-Methylsuccinyl-CoA (R09292, EC 5.4.99.63). Catalysed by ethylmalonyl-CoA mutase: QUY26_06975.
  Glyoxylate => 2-Hydroxy-3-oxopropanoate. 2 Glyoxylate <=> 2-Hydroxy-3-oxopropanoate + CO2 (R00013, EC 4.1.1.47). Catalysed by tartronate-semialdehyde synthase: gcl (QUY26_07675).
  Formate <=> CO2. Formate + NAD+ <=> H+ + CO2 + NADH (R00519, EC 1.17.1.9). Catalysed by formate dehydrogenase subunit gamma: QUY26_32285.
  Formyl-CoA => Oxalyl-CoA + Formate. Formyl-CoA + Oxalate <=> Formate + Oxalyl-CoA (R07290, EC 2.8.3.16). Catalysed by formyl-CoA transferase: frc (QUY26_06380).
  2-Oxoglutarate + Glyoxylate => 2-Hydroxy-3-oxoadipate. 2-Hydroxy-3-oxoadipate + CO2 <=> 2-Oxoglutarate + Glyoxylate (R00474, EC 2.2.1.5). Catalysed by multifunctional 2-oxoglutarate metabolism enzyme: QUY26_12210.
  Glycolate => Glyoxylate. Glycolate + Acceptor <=> Glyoxylate + Reduced acceptor (R00476, EC 1.1.99.14). Catalysed by glycolate dehydrogenase FAD-linked subunit: QUY26_24725.
  L-Glutamate => L-Glutamine. ATP + L-Glutamate + Ammonia <=> ADP + Orthophosphate + L-Glutamine (R00253, EC 6.3.1.2). Catalysed by glutamine synthetase: QUY26_28880, glnII (QUY26_29035), glnA (QUY26_29115), QUY26_32695.
  Hydroxypyruvate <=> 2-Hydroxy-3-oxopropanoate (R01394, EC 5.3.1.22). Catalysed by hydroxypyruvate isomerase: QUY26_07650.
  D-Glycerate <=> 2-Hydroxy-3-oxopropanoate. D-Glycerate + NAD+ <=> 2-Hydroxy-3-oxopropanoate + NADH + H+ (R01745, EC 1.1.1.60). Catalysed by 2-hydroxy-3-oxopropionate reductase: QUY26_07655.
  D-Glycerate <=> 2-Hydroxy-3-oxopropanoate. D-Glycerate + NADP+ <=> 2-Hydroxy-3-oxopropanoate + NADPH + H+ (R01747, EC 1.1.1.60). Catalysed by 2-hydroxy-3-oxopropionate reductase: QUY26_07655.
  D-Glycerate => 2-Phospho-D-glycerate. D-Glycerate + ATP <=> 2-Phospho-D-glycerate + ADP (R08572, EC 2.7.1.165). Catalysed by glycerate 2-kinase: QUY26_07005, QUY26_29390.
  Acetate => Acetyl-CoA. ATP + Acetate + CoA <=> AMP + Diphosphate + Acetyl-CoA (R00235, EC 6.2.1.1). Catalysed by acetyl-CoA synthetase: acsA (QUY26_03930), QUY26_07690, acs (QUY26_17615).
  4-Hydroxy-2-oxoglutarate <=> Pyruvate + Glyoxylate (R00470, EC 4.1.3.42). Catalysed by 2-dehydro-3-deoxyphosphogluconate aldolase / (4S)-4-hydroxy-2-oxoglutarate aldolase: QUY26_28155, eda (QUY26_28535).
  N-Formylderivatives => Formate. 10-Formyltetrahydrofolate + H2O <=> Formate + Tetrahydrofolate (R00944, EC 3.5.1.10). Catalysed by formyltetrahydrofolate deformylase: purU (QUY26_22430).
  meso-Tartaric acid <=> 2-Hydroxy-3-oxosuccinate. meso-Tartaric acid + NAD+ <=> 2-Hydroxy-3-oxosuccinate + NADH + H+ (R02545, EC 1.1.1.93). Catalysed by tartrate dehydrogenase/decarboxylase / D-malate dehydrogenase: QUY26_02410.
  (R,R)-Tartaric acid <=> 2-Hydroxy-3-oxosuccinate. (R,R)-Tartaric acid + NAD+ <=> 2-Hydroxy-3-oxosuccinate + NADH + H+ (R06180, EC 1.1.1.93). Catalysed by tartrate dehydrogenase/decarboxylase / D-malate dehydrogenase: QUY26_02410.

The pathway described above: Glyoxylate and dicarboxylate metabolism - Streptomyces flavofungini
KEGG pathway sfp00630
Class: Metabolism > Carbohydrate metabolism

## Modules complete in this genome
  Glyoxylate cycle (M00012)
  Propanoyl-CoA metabolism, propanoyl-CoA => succinyl-CoA (M00741)
  Glycine cleavage system (M00621)
